Asparagine biosynthesis in Leclercia adecarboxylata USDA-ARS-USMARC-60222

Genome GCF_001518835.1 (Gammaproteobacteria); 2 of 2 orthologous groups present.

- AsnA, Asparagine synthetase A (COG2502; EC 6.3.1.1): APT61_RS00035 (WP_059306916.1, 330 aa)
  L-aspartate + NH4(+) + ATP = L-asparagine + AMP + diphosphate + H(+)
- AsnB, Asparagine synthetase B (glutamine-hydrolyzing) (COG0367; EC 6.3.5.4): APT61_RS16285 (WP_032617046.1, 554 aa)
  L-aspartate + L-glutamine + ATP + H2O = L-asparagine + L-glutamate + AMP + diphosphate + H(+)
